Organism: Oryza sativa Japonica Group

Ligands in cell-cell communication lists:
- Os01g0270100 (Cysteine proteinase inhibitor 12): listed by PlantPhoneDB; from orthologs
- Os01g0860500: listed by PlantPhoneDB; from orthologs
- Q7XV08: listed by PlantPhoneDB; from orthologs
- Q84ZH2: listed by PlantPhoneDB; from orthologs

Receptor: MST4
Protein name: Sugar transport protein MST4